Organism: Thauera humireducens. Proteins placed by automatic annotation (unreviewed entries).

Sub-pathway: thiamine phosphate from 4-amino-2-methyl-5-diphosphomethylpyrimidine and 4-methyl-5-(2-phosphoethyl)-thiazole
Step 1 of 1: thiamine phosphate synthase (EC 2.5.1.3). Genes: thiE (AC731_012690, A0A127K6Y1)
  4-methyl-5-(2-phosphooxyethyl)-thiazole + 4-amino-2-methyl-5-(diphosphooxymethyl)pyrimidine + H(+) = thiamine phosphate + diphosphate [RHEA:22328]
  2-(2-carboxy-4-methylthiazol-5-yl)ethyl phosphate + 4-amino-2-methyl-5-(diphosphooxymethyl)pyrimidine + 2 H(+) = thiamine phosphate + CO2 + diphosphate [RHEA:47848]
  2-[(2R,5Z)-2-carboxy-4-methylthiazol-5(2H)-ylidene]ethyl phosphate + 4-amino-2-methyl-5-(diphosphooxymethyl)pyrimidine + 2 H(+) = thiamine phosphate + CO2 + diphosphate [RHEA:47844]

Sub-pathway: thiamine diphosphate from thiamine phosphate
Step 1 of 1: thiamine-phosphate kinase (EC 2.7.4.16). Genes: thiL (AC731_016660, A0A127K8Y7)
  thiamine phosphate + ATP = thiamine diphosphate + ADP [RHEA:15913]

Not placed at a step:
Member: phosphomethylpyrimidine synthase (EC 4.1.99.17). Genes: thiC (AC731_010940, A0A127K638), thiC (AC731_016195, A0A127K8R9)
  5-amino-1-(5-phospho-beta-D-ribosyl)imidazole + S-adenosyl-L-methionine = 4-amino-2-methyl-5-(phosphooxymethyl)pyrimidine + CO + 5'-deoxyadenosine + formate + L-methionine + 3 H(+) [RHEA:24840]
Member: thiazole synthase (EC 2.8.1.10). Genes: thiG (AC731_014880, A0A127K826), thiG (AC731_016205, A0A127K8N8)
  [ThiS sulfur-carrier protein]-C-terminal-Gly-aminoethanethioate + 2-iminoacetate + 1-deoxy-D-xylulose 5-phosphate = [ThiS sulfur-carrier protein]-C-terminal Gly-Gly + 2-[(2R,5Z)-2-carboxy-4-methylthiazol-5(2H)-ylidene]ethyl phosphate + 2 H2O + H(+) [RHEA:26297]
Other members. Genes: AC731_010935 (A0A127K627), AC731_012695 (A0A127K6Y2)

Pathway: thiamine diphosphate biosynthesis (cofactor biosynthesis) in Thauera humireducens.
